Cell cycle organisation > mitosis and meiosis > chromatin condensation > condensin I/II complex > component CAP-E2/SMC2
Avicennia marina, MapMan bin assignment (PLAZA 5.0)

Identifier: 13.3.1.1.2
Parent bin: Cell cycle organisation > mitosis and meiosis > chromatin condensation > condensin I/II complex

Genes assigned to this bin (1):
- MSTRG.8828
